# Nitrogen metabolism - Azonexus hydrophilus
KEGG pathway ahv00910
Organism: Azonexus hydrophilus (Prokaryotes > Bacteria > Betaproteobacteria > Azonexus)
The steps and any description are KEGG's general ones. This genome's genes are matched to them by orthology.
Class: Metabolism > Energy metabolism

Assimilatory nitrate reduction, nitrate => ammonia (module M00531, complete in this genome)
1. Nitrate <=> Nitrite. Nitrite + Acceptor + H2O <=> Nitrate + Reduced acceptor (R00798, EC 1.7.99.-). Catalysed by nitrate reductase / nitrite oxidoreductase, alpha subunit: AADV58_03780; nitrate reductase / nitrite oxidoreductase, beta subunit: narH (AADV58_03785); assimilatory nitrate reductase catalytic subunit: AADV58_05835; nitrate reductase gamma subunit: narI (AADV58_03795); nitrate reductase (cytochrome): napA (AADV58_12035); nitrate reductase (cytochrome), electron transfer subunit: AADV58_12020.
2. Nitrite => Ammonia. Ammonia + 3 NAD+ + 2 H2O <=> Nitrite + 3 NADH + 3 H+ (R00787, EC 1.7.1.4). Catalysed by nitrite reductase [NAD(P)H] small subunit: nirD (AADV58_05850); nitrite reductase [NAD(P)H] large subunit: nirB (AADV58_05845). Alternatively: Ammonia + 3 NADP+ + 2 H2O <=> Nitrite + 3 NADPH + 3 H+ (R00789, EC 1.7.1.4). Catalysed by nitrite reductase [NAD(P)H] small subunit: nirD; nitrite reductase [NAD(P)H] large subunit: nirB.

Denitrification, nitrate => nitrogen (module M00529, partly present)
1. Nitrate <=> Nitrite. Reaction R00798 (AADV58_03780, narH, AADV58_05835, narI, napA, AADV58_12020), as in step 1 of module M00531.
  Alternative to step 1: Nitrate => Nitrite. 2 Ferrocytochrome + Nitrate <=> 2 Ferricytochrome + Nitrite + H2O (R03071, EC 1.9.6.1). Catalysed by nitrate reductase (cytochrome): napA.
2. Nitrite => Nitric oxide. Reaction R00783 or R00785. No gene is listed for this step.
3. Nitric oxide => Nitrous oxide. 2 Nitric oxide + 2 Ferrocytochrome c + 2 H+ <=> Nitrous oxide + 2 Ferricytochrome c + H2O (R00294, EC 1.7.2.5). Catalysed by nitric oxide reductase subunit C: AADV58_03640; nitric oxide reductase subunit B: AADV58_03635.
4. Nitrous oxide => Nitrogen. Nitrogen + 2 Ferricytochrome c + H2O <=> Nitrous oxide + 2 Ferrocytochrome c + 2 H+ (R02804, EC 1.7.2.4). Catalysed by nitrous-oxide reductase: nosZ (AADV58_03670), nosZ (AADV58_03690).

Further reactions
  Nitrogen => Ammonia. 16 ATP + Nitrogen + 8 Reduced ferredoxin + 8 H+ + 16 H2O <=> 16 Orthophosphate + 16 ADP + 8 Oxidized ferredoxin + 2 Ammonia + Hydrogen (R05185, EC 1.18.6.1). Catalysed by nitrogenase molybdenum-iron protein alpha chain: nifD (AADV58_06285); nitrogenase iron protein NifH: nifH (AADV58_06290); nitrogenase molybdenum-iron protein beta chain: nifK (AADV58_06280).
  Nitrate => Nitrite. Nitrate + Hydroquinone <=> Nitrite + Quinone + H2O (R09497, EC 1.7.5.1). Catalysed by nitrate reductase / nitrite oxidoreductase, alpha subunit: AADV58_03780; nitrate reductase / nitrite oxidoreductase, beta subunit: narH; nitrate reductase gamma subunit: narI.
  Ammonia => L-Glutamine. ATP + L-Glutamate + Ammonia <=> ADP + Orthophosphate + L-Glutamine (R00253, EC 6.3.1.2). Catalysed by glutamine synthetase: glnA (AADV58_03320).
  L-Glutamate <=> Ammonia. L-Glutamate + NAD+ + H2O <=> 2-Oxoglutarate + Ammonia + NADH + H+ (R00243, EC 1.4.1.3). Catalysed by glutamate dehydrogenase (NAD(P)+): AADV58_10920.
  L-Glutamate <=> Ammonia. L-Glutamate + NADP+ + H2O <=> 2-Oxoglutarate + Ammonia + NADPH + H+ (R00248, EC 1.4.1.13, 1.4.1.3, 1.4.1.4). Catalysed by glutamate dehydrogenase (NAD(P)+): AADV58_10920; glutamate dehydrogenase (NADP+): gdhA (AADV58_13585); glutamate synthase (NADPH) large chain: gltB (AADV58_00410); glutamate synthase (NADPH) small chain: AADV58_00405.
  L-Glutamine => L-Glutamate. 2 L-Glutamate + NADP+ <=> L-Glutamine + 2-Oxoglutarate + NADPH + H+ (R00114, EC 1.4.1.13). Catalysed by glutamate synthase (NADPH) large chain: gltB; glutamate synthase (NADPH) small chain: AADV58_00405.
  CO2 => HCO3-. HCO3- + H+ <=> CO2 + H2O (R10092, EC 4.2.1.1). Catalysed by carbonic anhydrase: can (AADV58_01035), AADV58_03815; carbonic anhydrase: AADV58_02920; carbonic anhydrase: AADV58_12205.
  2-Nitropropane => Nitrite. Ethylnitronate + Oxygen + Reduced FMN <=> Acetaldehyde + Nitrite + FMN + H2O (R00025, EC 1.13.12.16). Catalysed by nitronate monooxygenase: AADV58_08230, AADV58_11985.

Other genes on the map
  AADV58_03770: nitrate/nitrite transporter [K02575]
  AADV58_03775: antiporter [K02575]
  AADV58_05865: CmpA/NrtA family ABC transporter substrate-binding protein [K15576]
  ntrB (AADV58_05870): (GenBank) nitrate ABC transporter permease [K15577]
  AADV58_05875: ABC transporter ATP-binding protein [K15578; EC 7.3.2.4]

Modules complete in this genome
  Assimilatory nitrate reduction, nitrate => ammonia (M00531)
  Nitrogen fixation, nitrogen => ammonia (M00175)
